# 27 > 1 > 3 > 4

Organism: Solanum tuberosum
Source: MapMan bin assignment (Mercator4 v7, UniTato)

Genes assigned to this bin (1):
- Soltu.DM.01G035820

Identifier: 27.1.3.4
Parent bin: Multi-process regulation > circadian clock system > evening element regulation
